Tetrahydrofolate biosynthesis in Bizionia saleffrena

Class: Cofactor biosynthesis. Proteins placed by automatic annotation (unreviewed entries).

Sub-pathway: 2-amino-4-hydroxy-6-hydroxymethyl-7,8-dihydropteridine diphosphate from 7,8-dihydroneopterin triphosphate
Step 3 of 4: dihydroneopterin aldolase (EC 4.1.2.25). Genes: folB (ES676_08245, A0A8H2LE89)
  7,8-dihydroneopterin = 6-hydroxymethyl-7,8-dihydropterin + glycolaldehyde [RHEA:10540]

Sub-pathway: 7,8-dihydrofolate from 2-amino-4-hydroxy-6-hydroxymethyl-7,8-dihydropteridine diphosphate and 4-aminobenzoate
Step 1 of 2: dihydropteroate synthase (EC 2.5.1.15). Genes: folP (ES676_01605, A0A8H2QKP1)
  (7,8-dihydropterin-6-yl)methyl diphosphate + 4-aminobenzoate = 7,8-dihydropteroate + diphosphate [RHEA:19949]

Not placed at a step:
Other members. Genes: ES676_09415 (A0A8H2LCA3), folK (ES676_09485, A0A8H2LE05)
